Fatty acid biosynthesis in Micrococcus endophyticus

Class: Lipid metabolism. Proteins placed by automatic annotation (unreviewed entries).

Member: beta-ketoacyl-[acyl-carrier-protein] synthase III (EC 2.3.1.180). Genes: fabH (HDA33_000929, A0A7W9JI70)
  malonyl-[ACP] + acetyl-CoA + H(+) = 3-oxobutanoyl-[ACP] + CO2 + CoA [RHEA:12080]
Member: beta-ketoacyl-[acyl-carrier-protein] synthase I (EC 2.3.1.41); beta-ketoacyl-[acyl-carrier-protein] synthase II (EC 2.3.1.179). Genes: HDA33_000931 (A0A7W9JJH1)
  a fatty acyl-[ACP] + malonyl-[ACP] + H(+) = a 3-oxoacyl-[ACP] + holo-[ACP] + CO2 [RHEA:22836]
  (9Z)-hexadecenoyl-[ACP] + malonyl-[ACP] + H(+) = 3-oxo-(11Z)-octadecenoyl-[ACP] + holo-[ACP] + CO2 [RHEA:55040]
Other members. Genes: acpP (HDA33_000930, A0A4Y8ZGS4)
